Organism: Halobacillus salinus. Proteins placed by automatic annotation (unreviewed entries).

Sub-pathway: L-threonine from L-aspartate
Step 1 of 5: aspartate kinase (EC 2.7.2.4). Genes: E4663_05015 (A0A4Z0H329), dapG (E4663_07110, A0A4Z0H5P1)
  L-aspartate + ATP = 4-phospho-L-aspartate + ADP [RHEA:23776]
Step 2 of 5: aspartate-semialdehyde dehydrogenase (EC 1.2.1.11). Genes: asd (E4663_07115, A0A4Z0H300)
  L-aspartate 4-semialdehyde + phosphate + NADP(+) = 4-phospho-L-aspartate + NADPH + H(+) [RHEA:24284]
Step 3 of 5: homoserine dehydrogenase (EC 1.1.1.3). Genes: E4663_16130 (A0A4Z0GVG0)
  L-homoserine + NADP(+) = L-aspartate 4-semialdehyde + NADPH + H(+) [RHEA:15761]
Step 4 of 5: homoserine kinase (EC 2.7.1.39). Genes: thrB (E4663_16120, A0A4Z0GWK1)
  L-homoserine + ATP = O-phospho-L-homoserine + ADP + H(+) [RHEA:13985]
Step 5 of 5: threonine synthase (EC 4.2.3.1). Genes: E4663_16125 (A0A4Z0GYH8)
  O-phospho-L-homoserine + H2O = L-threonine + phosphate [RHEA:10840]

Pathway: L-threonine biosynthesis (amino-acid biosynthesis) in Halobacillus salinus.
